Polyamine metabolism > polyamine conjugation
Medicago truncatula, MapMan bin assignment (PLAZA 5.0)

Identifier: 8.4
Parent bin: Polyamine metabolism
Child terms with annotated genes: Polyamine metabolism > polyamine conjugation > spermidine disinapoyl transferase (7); Polyamine metabolism > polyamine conjugation > spermidine hydroxycinnamoyl transferase (2); Polyamine metabolism > polyamine conjugation > polyamine N-acetyltransferase (NATA) (1)

Polyamine metabolism > polyamine conjugation > spermidine disinapoyl transferase (7):
Medtr4g055170, Medtr3g465930, Medtr3g465980, Medtr3g465910, Medtr3g465880, Medtr3g465990, Medtr6g053810

Polyamine metabolism > polyamine conjugation > spermidine hydroxycinnamoyl transferase (2):
- Medtr4g097090
- Medtr4g127650

Polyamine metabolism > polyamine conjugation > polyamine N-acetyltransferase (NATA) (1):
- Medtr1g049370
